MapMan bin: Protein homeostasis > ubiquitin-proteasome system > ubiquitin-fold protein conjugation > HUB conjugation > ubiquitin-fold protein (HUB)
Species: Daucus carota
Database: MapMan bin assignment (PLAZA 5.0)
Identifier: 19.2.2.4.1
Parent bin: Protein homeostasis > ubiquitin-proteasome system > ubiquitin-fold protein conjugation > HUB conjugation

Genes assigned to this bin (2):
- DCAR_018804
- DCAR_019101
